A KEGG organism pathway
Organism: Pongo pygmaeus (Bornean orangutan) (Eukaryotes > Animals > Mammals > Primates)
The steps and any description are KEGG's general ones. This genome's genes are matched to them by orthology.

Interactions and regulation (reference wiring, genes placed by orthology)
- Key: -> activation, -| inhibition, => induced expression, =| repressed expression, --- binding, -+- dissociation, ..> indirect effect, -/- lost interaction, ... state change.
- NRCAM --- NRCAM
- NRCAM -> PLXNA2 group (PLXNA2, PLXNA3, PLXNA1, PLXNA4); ANK2/ANK3; EZR; KCNQ2/KCNQ3
- ANK2/ANK3 --- SPTBN5 group (SPTBN5, SPTBN4, SPTBN1, SPTAN1, SPTBN2)
- EZR --- ACTG1/ACTB/129006835 [ACTB_G1]
- F11R --- F11R
- F11R -> AFDN; RAPGEF6/RAPGEF2; the complex of PARD3 + PARD6A/PARD6G/PARD6B + PRKCI; TJP2
- RAPGEF6/RAPGEF2 -> RAP1A/RAP1B
- AFDN -> RAP1A/RAP1B
- NFASC --- NRCAM
- CNTN1 --- NRCAM
- GLDN --- NRCAM
- NTN1 --- DCC
- DCC -> PTK2; NCK1; PAK1; PLCG1/PLCG2
- PTK2 -> FYN/SRC
- FYN/SRC -> RHOA
- PLCG1/PLCG2 -> D-myo-Inositol 1,4,5-trisphosphate
- PAK1 -> CDC42; RAC1/129024652 [RAC1]
- NCK1 -> CDC42; RAC1/129024652 [RAC1]
- NTN1 --- the complex of UNC5B group (UNC5B, UNC5C, UNC5A, UNC5D) + DCC
- the complex of UNC5B group + DCC -> PTPN11/129033816 [PTPN11]
- SRC -> the complex of UNC5B group + DCC (phosphorylation)
- PTK2 -> the complex of UNC5B group + DCC (phosphorylation)
- ITGA5/ITGB3 --- F11R
- ITGAL/ITGB2 --- F11R
- JAM2/JAM3 --- JAM2
- JAM2 -> the complex of PARD3 + PARD6A/PARD6G/PARD6B + PRKCI; TJP2
- ITGA4/ITGB1 --- JAM2
- JAM2/JAM3 --- JAM3
- JAM3 -> the complex of PARD3 + PARD6A/PARD6G/PARD6B + PRKCI; TJP2
- CXADR/129036239 [CXADR] --- JAM3
- ITGAM/ITGB2 --- JAM3
- L1CAM --- L1CAM
- L1CAM -> KDR; FGFR1; the complex of NRP1 + PLXNA2 group; ANK2/ANK3; EZR
- CNTN1 --- L1CAM
- GLDN --- NFASC
- NFASC -> ANK2/ANK3; EZR; SCN8A
- SLIT1/SLIT2 --- ROBO1/ROBO2
- ROBO1/ROBO2 -> ABL1
- ROBO1/ROBO2 -| AKT1/AKT2/AKT3
- ABL1 -| CTNNB1 (phosphorylation)
- CTNNB1 --- CDH2
- AKT1/AKT2/AKT3 -| GSK3B (phosphorylation)
- GSK3B -| CTNNB1 (phosphorylation)
- ITGAX/ITGB2 --- JAM3
- ITGA5/ITGB3 --- JAM3
- IGSF5 --- IGSF5
- IGSF5 -> MAGI1
- JAML/JAM3 --- CXADR/129036239 [CXADR]
- CXADR/129036239 [CXADR] -> MPDZ; MAGI1; RAPGEF6
- MAGI1 -> RAP1A/RAP1B
- RAPGEF6 -> RAP1A/RAP1B
- CXADR/129036239 [CXADR] --- CXADR/129036239 [CXADR]
- NRCAM --- NFASC
- the complex of CNTNAP1 + CNTN1 --- NFASC
- SLIT2 --- ROBO2
- ROBO2 -| NCK1
- NCK1 -> the complex of WASL + PAK4 group (PAK4, PAK6, PAK1, PAK2, PAK3, PAK5)
- the complex of WASL + PAK4 group -> ACTG1/ACTB/129006835 [ACTB_G1]
- NPHS1 -> NCK1
- ESAM --- ESAM
- ESAM -> MAGI1
- CLMP --- CLMP
- JAML --- JAML
- CXADR/129036239 [CXADR] --- JAML
- CNTN1 --- CNTN1
- CNTN1 -> EPB41L3/EPB41L1/EPB41L2; FYN
- EPB41L3/EPB41L1/EPB41L2 --- SPTAN1/SPTBN2
- NFASC --- CNTN1
- L1CAM --- CNTN1
- NRCAM --- CNTN1
- PTPRZ1 --- CNTN1
- CNTNAP1 -> CNTN1
- SLIT2 --- the complex of ROBO1 + ROBO4
- the complex of ROBO1 + ROBO4 -> UNC5B group; CDC42; PXN; GIT1
- UNC5B group -| KDR
- GIT1 -| ARF6
- ARF6 -> RAC1/129024652 [RAC1]
- PXN -| ARF6
- CDC42 -> BAIAP2
- BAIAP2 -> ACTG1/ACTB/129006835 [ACTB_G1] (indirect effect)
- SLIT3 --- the complex of ROBO1 + ROBO4
- ITGA4/ITGB1 --- JAML
- PTPRD/PTPRF/PTPRS --- PTPRD/PTPRF/PTPRS
- PTPRD/PTPRF/PTPRS -> PPFIA1 group (PPFIA1, PPFIA2, PPFIA4, PPFIA3); the complex of CASKIN1/CASKIN2 + CASK; TRIO
- PPFIA1 group -> ERC1; RIMS1; GIT1; GRIP1/GRIP2
- TRIO -> RHOA; RAC1/129024652 [RAC1]
- LRRC4B --- PTPRD/PTPRF/PTPRS
- LRRC4C --- PTPRF
- NPHS1 --- NPHS1
- NPHS1 -> CD2AP; the complex of PARD3 + PARD6A/PARD6G/PARD6B + PRKCI
- NCK1 -> WASL (indirect effect)
- WASL -> ARPC5 group (ARPC5, ARPC5L, ARPC4, ARPC3, ARPC1B, ARPC1A, ACTR3, ACTR3B, ACTR2, ARPC2, 129033604 [ARPC3]) (indirect effect)
- ARPC5 group -> ACTG1/ACTB/129006835 [ACTB_G1]
- CD2AP -> NPHS2 (indirect effect)
- NPHS2 -> TRPC6; ACTG1/ACTB/129006835 [ACTB_G1]
- MAGI1/MAGI2 -> ACTG1/ACTB/129006835 [ACTB_G1]
- NTRK3 --- PTPRS
- PTPRS -> CTNNB1 (dephosphorylation)
- CTNNB1 --- CDH1
- SLITRK1 group (SLITRK1, SLITRK5, SLITRK6, SLITRK2) --- PTPRS
- IL1RAPL1/IL1RAPL2 --- PTPRD
- PTPRD -> MTSS2/MTSS1
- IL1RAP --- PTPRD
- NLGN2 group (NLGN2, NLGN3, NLGN4X, NLGN1, 129025937 [NLGN]) --- PTPRD
- MPZ --- MPZ
- MPZ -> PMP2; PMP22
- FGA/FGB/FGG --- ICAM1
- ICAM1 -> PRKCA/PRKCB/PRKCG (indirect effect) via Calcium cation
- ICAM1 -> RHOA/RAC1/129024652 [RAC1] (indirect effect)
- ICAM1 -> MSN group (MSN, RDX, EZR, 129039221 [MSN]); ACTN1/ACTN4
- RHOA/RAC1/129024652 [RAC1] -> PTK2; BCAR1; PXN; MYLK3 group (MYLK3, MYLK2, MYLK, MYLK4) (indirect effect)
- RHOA/RAC1/129024652 [RAC1] -> MSN group; ACTN1/ACTN4
- ACTN1/ACTN4 --- ACTG1/ACTB/129006835 [ACTB_G1]
- MSN group --- ACTG1/ACTB/129006835 [ACTB_G1]
- PRKCA/PRKCB/PRKCG -> MAPK12 group (MAPK12, MAPK11, MAPK14, MAPK13); MAPK10/MAPK9/MAPK8; MAPK3/MAPK1 (indirect effect)
- ITGAM/ITGB2 --- ICAM1; ICAM2
- ICAM2 -> MSN group; ACTN1/ACTN4
- ITGAL/ITGB2 --- ICAM1; ICAM2; ICAM3
- ICAM3 -> MSN group; ACTN1/ACTN4
- SLITRK1/SLITRK3/SLITRK2 --- PTPRD
- NECTIN3/NECTIN1/NECTIN4 --- NECTIN1
- NECTIN1 -> AFDN
- AFDN -> LMO7; SSX2IP; ACTN1/ACTN4; SORBS1; VCL; CDC42
- SSX2IP -> ACTG1/ACTB/129006835 [ACTB_G1]
- LMO7 -> ACTG1/ACTB/129006835 [ACTB_G1]
- ACTN1/ACTN4 -> ACTG1/ACTB/129006835 [ACTB_G1]
- CDC42 -> IQGAP1 (indirect effect)
- RAP1A/RAP1B -> IQGAP1 (indirect effect)
- SORBS1 -> ACTG1/ACTB/129006835 [ACTB_G1]
- VCL -> ACTG1/ACTB/129006835 [ACTB_G1]
- CD96 --- NECTIN1
- NECTIN3/NECTIN2 --- NECTIN2
- NECTIN2 -> AFDN
- TIGIT --- NECTIN2
- GD1b/D-Galactosyl-N-acetyl-D-galactosaminyl-(N-acetylneuraminyl)-D-galactosyl-D-glucosylceramide/N-Acetylneuraminyl-D-galactosyl-N-acetyl-D-galactosaminyl-(N-acetylneuraminyl)-D-galactosyl-D-glucosylceramide --- MAG
- MAG -> TUBA1A group (TUBA1A, TUBA8, TUBAL3, TUBB8, TUBB6, TUBB4A, TUBB1, TUBB, TUBB2A, TUBB4B, 129009401 [TUBA], 129009403 [TUBA], 129011855 [TUBA], 129022341 [TUBA], 129031836 [TUBA], 129032082 [TUBA], 129044528 [TUBA], 134737991 [TUBA], 129015191 [TUBB], 129039563 [TUBB], 129044269 [TUBB]); DYNLL1/DYNLL2/129013132 [DYNLL]
- 129020370 [CLEC4L_M]/129020371 [CLEC4L_M]/129020766 [CLEC4L_M] --- ICAM2; ICAM3
- SLAMF1 --- SLAMF1
- SLAMF1 -> SH2D1A; SH2D1B; PTPN6/PTPN11/129033816 [PTPN11]; INPP5D; CSK
- SH2D1A -> FYN/LCK
- FYN/LCK -> PRKCQ; INPP5D (phosphorylation)
- INPP5D -> DOK2 (indirect effect)
- DOK2 -> RASA1 (indirect effect)
- SH2D1B -> FYN
- FYN -> PLCG1/PLCG2 (phosphorylation)
- PLCG1/PLCG2 -> Calcium cation (indirect effect)
- PLCG1/PLCG2 -> MAPK3/MAPK1 (indirect effect)
- CD244 --- CD48
- CD48 -> SH2D1A; SH2D1B; PTPN6/PTPN11/129033816 [PTPN11]; INPP5D; CSK
- NECTIN3 group (NECTIN3, PVR, NECTIN1, NECTIN2, NECTIN4) --- NECTIN3
- NECTIN3 -> AFDN
- TIGIT --- NECTIN3
- NECTIN1/NECTIN4 --- NECTIN4
- NECTIN4 -> AFDN
- CADM4 group (CADM4, CADM1, CADM2, CADM3, NECTIN1) --- CADM3
- CADM3 -> CASK; MPP3/PALS2; EPB41L3/EPB41L1/EPB41L2
- MPP3/PALS2 -> ACTG1/ACTB/129006835 [ACTB_G1] (indirect effect)
- CASK -> ACTG1/ACTB/129006835 [ACTB_G1] (indirect effect)
- EPB41L3/EPB41L1/EPB41L2 -> ACTG1/ACTB/129006835 [ACTB_G1] (indirect effect)
- CADM1 group (CADM1, CADM2, NECTIN3, CADM3) --- CADM1
- CADM1 -> CASK; MPP3/PALS2; EPB41L3/EPB41L1/EPB41L2
- CD2 --- CD48
- LY9 --- LY9
- LY9 -> SH2D1A; SH2D1B; PTPN6/PTPN11/129033816 [PTPN11]; INPP5D; CSK
- CD48 --- CD244
- CD244 -> SH2D1A; SH2D1B; PTPN6/PTPN11/129033816 [PTPN11]; INPP5D; CSK
- CD84 --- CD84
- CD84 -> SH2D1A; SH2D1B; PTPN6/PTPN11/129033816 [PTPN11]; INPP5D; CSK
- SLAMF6 --- SLAMF6
- SLAMF6 -> SH2D1A; SH2D1B; PTPN6/PTPN11/129033816 [PTPN11]; INPP5D; CSK
- SLAMF7 --- SLAMF7
- SLAMF7 -> SH2D1A; SH2D1B; PTPN6/PTPN11/129033816 [PTPN11]; INPP5D; CSK
- GRB2 -> LCP2
- GRB2 -> PIK3R2 group (PIK3R2, PIK3R1, PIK3R3, PIK3CD, PIK3CB, PIK3CA) (indirect effect)
- PIK3R2 group -> AKT1/AKT2/AKT3 (indirect effect)
- AKT1/AKT2/AKT3 -| FOXO1/129036284 [FOXO1] (phosphorylation)
- LCP2 -> VAV1/VAV3/VAV2 (indirect effect)
- VAV1/VAV3/VAV2 -> PLCG1/PLCG2 (indirect effect)
- CD80 --- CD28
- CD28 -> PIK3R2 group; GRB2
- PIK3R2 group -> PDPK1/129015998 [PDPK1] (indirect effect)
- PDPK1/129015998 [PDPK1] -> AKT1/AKT2/AKT3 (indirect effect)
- CD86 --- CD28
- NECTIN3/PVR/NECTIN2 --- TIGIT
- TIGIT -> GRB2
- GRB2 -> INPP5D
- INPP5D -| MAP2K1/MAP2K2; PIK3R2 group; TRAF6 (indirect effect)
- PVR/NECTIN1 --- CD96
- CD96 -> GRB2

Genes
- MYLK3 (129015249): (RefSeq) myosin light chain kinase 3 isoform X2 [K00907; EC 2.7.11.18]
- MYLK2 (129021475): (RefSeq) myosin light chain kinase 2, skeletal/cardiac muscle [K00907; EC 2.7.11.18]
- MYLK (129033021): (RefSeq) myosin light chain kinase, smooth muscle isoform X1 [K00907; EC 2.7.11.18]
- MYLK4 (129038471): (RefSeq) myosin light chain kinase family member 4 isoform X1 [K00907; EC 2.7.11.18]
- PIK3CD (129008277): (RefSeq) phosphatidylinositol 4,5-bisphosphate 3-kinase catalytic subunit delta isoform isoform X1 [K00922; EC 2.7.1.153]
- PIK3CB (129033450): (RefSeq) phosphatidylinositol 4,5-bisphosphate 3-kinase catalytic subunit beta isoform isoform X1 [K00922; EC 2.7.1.153]
- PIK3CA (129034089): (RefSeq) phosphatidylinositol 4,5-bisphosphate 3-kinase catalytic subunit alpha isoform [K00922; EC 2.7.1.153]
- PLCG1 (129021640): (RefSeq) 1-phosphatidylinositol 4,5-bisphosphate phosphodiesterase gamma-1 isoform X1 [K01116; EC 3.1.4.11]
- CTNNB1 (129033619): catenin beta 1 [K02105]
- PIK3R2 (129020276): phosphoinositide-3-kinase regulatory subunit alpha/beta/delta [K02649]
- PIK3R1 (129036613): phosphoinositide-3-kinase regulatory subunit alpha/beta/delta [K02649]
- PIK3R3 (129037454): phosphoinositide-3-kinase regulatory subunit alpha/beta/delta [K02649]
- PRKCA (129018207): (RefSeq) protein kinase C alpha type isoform X1 [K02677; EC 2.7.11.13]
- GSK3B (129033779): (RefSeq) glycogen synthase kinase-3 beta isoform X1 [K03083; EC 2.7.11.26]
- INPP5D (129031359): (RefSeq) phosphatidylinositol 3,4,5-trisphosphate 5-phosphatase 1 isoform X1 [K03084; EC 3.1.3.86]
- TRAF6 (129007610): (RefSeq) TNF receptor-associated factor 6 [K03175; EC 2.3.2.27]
- FGA (129035617): fibrinogen alpha chain [K03903]
- FGB (129035616): fibrinogen beta chain [K03904]
- FGG (129035149): fibrinogen gamma chain [K03905]
- PARD3 (129045109): (RefSeq) partitioning defective 3 homolog isoform X1 [K04237]
- RASA1 (129037541): Ras GTPase-activating protein 1 [K04352]
- RAP1A (129021306): Ras-related protein Rap-1A [K04353]
- FGFR1 (129042504): (RefSeq) fibroblast growth factor receptor 1 isoform X1 [K04362; EC 2.7.10.1]
- GRB2 (129016725): growth factor receptor-bound protein 2 [K04364]
- MAP2K1 (129014430): (RefSeq) dual specificity mitogen-activated protein kinase kinase 1 [K04368; EC 2.7.12.2]
- MAP2K2 (129020439): (RefSeq) dual specificity mitogen-activated protein kinase kinase 2 [K04369; EC 2.7.12.2]
- MAPK3 (129015849): (RefSeq) mitogen-activated protein kinase 3 [K04371; EC 2.7.11.24]
- MAPK1 (129022833): (RefSeq) mitogen-activated protein kinase 1 [K04371; EC 2.7.11.24]
- 129024652: Ras-related C3 botulinum toxin substrate 1 [K04392]
- RAC1 (129041044): Ras-related C3 botulinum toxin substrate 1 [K04392]
- CDC42 (129044198): cell division control protein 42 [K04393]
- PAK1 (129007242): (RefSeq) serine/threonine-protein kinase PAK 1 [K04409; EC 2.7.11.1]
- PAK2 (129032736): (RefSeq) serine/threonine-protein kinase PAK 2 [K04410; EC 2.7.11.1]
- MAPK10 (129035125): (RefSeq) mitogen-activated protein kinase 10 isoform X1 [K04440; EC 2.7.11.24]
- MAPK9 (129036749): (RefSeq) mitogen-activated protein kinase 9 isoform X1 [K04440; EC 2.7.11.24]
- MAPK8 (129045142): (RefSeq) mitogen-activated protein kinase 8 isoform X1 [K04440; EC 2.7.11.24]
- MAPK12 (129023434): (RefSeq) mitogen-activated protein kinase 12 isoform X7 [K04441; EC 2.7.11.24]
- MAPK11 (129023436): (RefSeq) mitogen-activated protein kinase 11 isoform X1 [K04441; EC 2.7.11.24]
- MAPK14 (129038359): (RefSeq) mitogen-activated protein kinase 14 isoform X2 [K04441; EC 2.7.11.24]
- MAPK13 (129038547): (RefSeq) mitogen-activated protein kinase 13 isoform X1 [K04441; EC 2.7.11.24]
- AKT1 (129012311): (RefSeq) RAC-alpha serine/threonine-protein kinase isoform X1 [K04456; EC 2.7.11.1]
- AKT2 (129019700): (RefSeq) RAC-beta serine/threonine-protein kinase isoform X1 [K04456; EC 2.7.11.1]
- AKT3 (129043915): (RefSeq) RAC-gamma serine/threonine-protein kinase isoform X1 [K04456; EC 2.7.11.1]
- RHOA (129033357): Ras homolog gene family, member A [K04513]
- APP (129022505): (RefSeq) amyloid-beta precursor protein isoform X1 [K04520]
- IL1RAP (129033697): interleukin 1 receptor accessory protein [K04723]
- SCN8A (129010190): voltage-gated sodium channel type VIII alpha [K04840]
- KCNA1 (129010550): potassium voltage-gated channel Shaker-related subfamily A member 1 [K04874]
- KCNA2 (129014161): potassium voltage-gated channel Shaker-related subfamily A member 2 [K04875]
- KCNA4 (129007536): potassium voltage-gated channel Shaker-related subfamily A member 4 [K04877]
- KCNA6 (129010466): (RefSeq) potassium voltage-gated channel subfamily A member 6 [K04879]
- KCNQ2 (129021668): potassium voltage-gated channel KQT-like subfamily member 2 [K04927]
- KCNQ3 (129042282): potassium voltage-gated channel KQT-like subfamily member 3 [K04928]
- TRPC6 (129008522): transient receptor potential cation channel subfamily C member 6 [K04969]
- KDR (129035436): (RefSeq) vascular endothelial growth factor receptor 2 [K05098; EC 2.7.10.1]
- NTRK3 (129013975): (RefSeq) NT-3 growth factor receptor isoform X1 [K05101; EC 2.7.10.1]
- IL1RAPL1 (129024668): interleukin 1 receptor accessory protein-like [K05170]
- IL1RAPL2 (129025011): interleukin 1 receptor accessory protein-like [K05170]
- CD80 (129033186): CD80 antigen [K05412]
- CD86 (129033479): CD86 antigen [K05413]
- BAIAP2 (129017812): BAI1-associated protein 2 [K05627]
- MAGI2 (129040218): atrophin-1 interacting protein 1 [K05629]
- MAGI1 (129034033): atrophin-1 interacting protein 3 (BAI1-associated protein 1) [K05631]
- CDH1 (129015676): cadherin 1, type 1, E-cadherin [K05689]
- 129006835: actin beta/gamma 1 [K05692]
- ACTG1 (129018371): actin beta/gamma 1 [K05692]
- ACTB (129041019): actin beta/gamma 1 [K05692]
- PTPRF (129038412): (RefSeq) receptor-type tyrosine-protein phosphatase F isoform X1 [K05695; EC 3.1.3.48]
- PTPN6 (129010364): (RefSeq) tyrosine-protein phosphatase non-receptor type 6 isoform X1 [K05697; EC 3.1.3.48]
- ACTN1 (129012146): actinin alpha 1/4 [K05699]
- ACTN4 (129019625): actinin alpha 1/4 [K05699]
- VCL (129045231): vinculin [K05700]
- AFDN (129037959): afadin [K05702]
- FYN (129038269): (RefSeq) tyrosine-protein kinase Fyn isoform X1 [K05703; EC 2.7.10.2]
- SRC (129021838): (RefSeq) proto-oncogene tyrosine-protein kinase Src isoform X1 [K05704; EC 2.7.10.2]
- ITGAL (129015314): integrin alpha L [K05718]
- ITGB1 (129006069): integrin beta 1 [K05719]
- PTK2 (129043107): (RefSeq) focal adhesion kinase 1 isoform X1 [K05725; EC 2.7.10.2]
- BCAR1 (129015476): breast cancer anti-estrogen resistance 1 [K05726]
- CSK (129014306): (RefSeq) tyrosine-protein kinase CSK [K05728; EC 2.7.10.4]
- VAV1 (129020792): guanine nucleotide exchange factor VAV [K05730]
- VAV3 (129040392): guanine nucleotide exchange factor VAV [K05730]
- VAV2 (129043434): guanine nucleotide exchange factor VAV [K05730]
- PAK3 (129025378): (RefSeq) serine/threonine-protein kinase PAK 3 isoform X1 [K05733; EC 2.7.11.1]
- PAK4 (129019645): (RefSeq) serine/threonine-protein kinase PAK 4 isoform X1 [K05734; EC 2.7.11.1]
- PAK6 (129013937): (RefSeq) serine/threonine-protein kinase PAK 6 [K05735; EC 2.7.11.1]
- PAK5 (129022031): (RefSeq) serine/threonine-protein kinase PAK 5 [K05736; EC 2.7.11.1]
- GIT1 (129017565): G protein-coupled receptor kinase interactor 1 [K05737]
- ARPC5 (129009801): actin related protein 2/3 complex, subunit 5 [K05754]
- ARPC5L (129043415): actin related protein 2/3 complex, subunit 5 [K05754]
- ARPC4 (129033237): actin related protein 2/3 complex, subunit 4 [K05755]
- ARPC3 (129010553): actin related protein 2/3 complex, subunit 3 [K05756]
- 129033604: actin related protein 2/3 complex, subunit 3 [K05756]
- ARPC1B (129041687): actin related protein 2/3 complex, subunit 1A/1B [K05757]
- ARPC1A (129041688): actin related protein 2/3 complex, subunit 1A/1B [K05757]
- ARPC2 (129031791): actin related protein 2/3 complex, subunit 2 [K05758]
- PXN (129009570): paxillin [K05760]
- RDX (129007105): radixin [K05762]
- MSN (129024302): moesin [K05763]
- 129039221: moesin [K05763]
- LYN (129042316): (RefSeq) tyrosine-protein kinase Lyn isoform X1 [K05854; EC 2.7.10.2]
- LCK (129020410): (RefSeq) tyrosine-protein kinase Lck isoform X1 [K05856; EC 2.7.10.2]
- PLCG2 (129015232): (RefSeq) 1-phosphatidylinositol 4,5-bisphosphate phosphodiesterase gamma-2 isoform X1 [K05859; EC 3.1.4.11]
- PRKCI (129033448): (RefSeq) protein kinase C iota type isoform X2 [K06069; EC 2.7.11.13]
- NECTIN1 (129007505): poliovirus receptor-related protein 1 [K06081]
- LMO7 (129011772): F-box protein 20 [K06084]
- SSX2IP (129031720): synovial sarcoma, X breakpoint 2 interacting protein [K06085]
- SORBS1 (129044885): sorbin and SH3 domain containing protein 1 [K06086]
- F11R (129006181): junctional adhesion molecule 1 [K06089]
- PARD6A (129015636): partitioning defective protein 6 [K06093]
- PARD6G (129018829): partitioning defective protein 6 [K06093]
- PARD6B (129021387): partitioning defective protein 6 [K06093]
- MPDZ (129043857): multiple PDZ domain protein [K06095]
- TJP2 (129044035): tight junction protein 2 [K06098]
- CASK (129023961): (RefSeq) peripheral plasma membrane protein CASK isoform X2 [K06103; EC 2.7.11.1]
- SPTAN1 (129043879): spectrin alpha, non-erythrocytic (fodrin) [K06114]
- SPTBN5 (129013786): spectrin beta, non-erythrocytic 1/4/5 [K06115]
- SPTBN4 (129019715): spectrin beta, non-erythrocytic 1/4/5 [K06115]
- SPTBN1 (129030842): spectrin beta, non-erythrocytic 1/4/5 [K06115]
- PDPK1 (129015996): (RefSeq) 3-phosphoinositide-dependent protein kinase 1 isoform X1 [K06276; EC 2.7.11.1]
- 129015998: LOW QUALITY PROTEIN: putative 3-phosphoinositide-dependent protein kinase 2 [K06276; EC 2.7.11.1]
- CD2 (129014997): (RefSeq) T-cell surface antigen CD2 [K06449]
- ITGAM (129015874): integrin alpha M [K06461]
- ITGAX (129015793): integrin alpha X [K06462]
- ITGB2 (129022408): integrin beta 2 [K06464]
- CD28 (129032131): CD28 antigen [K06470]
- CD48 (129041683): CD48 antigen [K06479]
- ITGA4 (129032144): integrin alpha 4 [K06483]
- ITGA5 (129010667): integrin alpha 5 [K06484]
- ICAM3 (129020002): (RefSeq) intercellular adhesion molecule 3 [K06486]
- ICAM1 (129020290): (RefSeq) intercellular adhesion molecule 1 [K06490]
- NCAM1 (129007556): (RefSeq) neural cell adhesion molecule 1 isoform X7 [K06491]
- NCAM2 (129022554): (RefSeq) neural cell adhesion molecule 2 isoform X1 [K06491]
- ITGB3 (129017920): integrin beta 3 [K06493]
- CD84 (129014189): CD84 antigen [K06511]
- CD96 (129033859): CD96 antigen [K06517]
- ICAM2 (129017959): (RefSeq) intercellular adhesion molecule 2 [K06523]
- NECTIN2 (129019960): poliovirus receptor-related protein 2 [K06531]
- SLAMF1 (129041690): signaling lymphocytic activation molecule family member 1 [K06536]
- PVR (129019953): poliovirus receptor [K06539]
- L1CAM (129025040): (RefSeq) neural cell adhesion molecule L1 isoform X1 [K06550]
- 129020370: CD209 antigen isoform X1 [K06563]
- 129020371: CD209 antigen-like protein 2 isoform X1 [K06563]
- 129020766: C-type lectin domain family 4 member M-like [K06563]
- LY9 (129012295): lymphocyte antigen 9 [K06570]
- CD244 (129012316): natural killer cell receptor 2B4 [K06582]
- NECTIN3 (129033268): poliovirus receptor-related protein 3 [K06592]
- NECTIN4 (129006107): poliovirus receptor-related 4 [K06593]
- ABL1 (129043627): (RefSeq) tyrosine-protein kinase ABL1 isoform X1 [K06619; EC 2.7.10.2]
- NRP1 (129006124): neuropilin 1 [K06724]
- SLAMF7 (129013079): SLAM family member 7 [K06733]
- JAM2 (129022501): junctional adhesion molecule 2 [K06735]
- CDH2 (129018840): cadherin 2, type 1, N-cadherin [K06736]
- ROBO1 (129033559): roundabout, axon guidance receptor 1 [K06753]
- ROBO2 (129033683): roundabout, axon guidance receptor 2 [K06754]
- NRCAM (129040179): neuronal cell adhesion molecule [K06756]
- NFASC (129021447): neurofascin [K06757]
- CNTN1 (129010265): contactin 1 [K06759]
- DCC (129019078): deleted in colorectal carcinoma [K06765]
- MPZ (129041829): (RefSeq) myelin protein P0 [K06770]
- MAG (129019496): (RefSeq) myelin-associated glycoprotein isoform X1 [K06771]
- PTPRD (129043942): (RefSeq) receptor-type tyrosine-protein phosphatase delta isoform X1 [K06777; EC 3.1.3.48]
- PTPRS (129019782): (RefSeq) receptor-type tyrosine-protein phosphatase S isoform X1 [K06778; EC 3.1.3.48]
- CADM3 (129038640): cell adhesion molecule 3 [K06780]
- CADM1 (129009028): cell adhesion molecule 1 [K06781]
- CADM2 (129033481): cell adhesion molecule 2 [K06782]
- CADM4 (129019916): cell adhesion molecule 4 [K06783]
- ROBO4 (129008207): roundabout, axon guidance receptor 4 [K06784]
- JAM3 (129008937): junctional adhesion molecule 3 [K06785]
- IGSF5 (129022549): junctional adhesion molecule 4 [K06786]
- ESAM (129007632): endothelial cell adhesion molecule [K06787]
- CXADR (129022438): coxsackievirus and adenovirus receptor [K06788]
- 129036239: coxsackievirus and adenovirus receptor [K06788]
- CLMP (129007343): adipocyte-specific adhesion molecule [K06789]
- PLXNA2 (129012873): plexin A [K06820]
- PLXNA3 (129024950): plexin A [K06820]
- PLXNA1 (129033245): plexin A [K06820]
- PLXNA4 (129040881): plexin A [K06820]
- SLIT1 (129006104): slit 1 [K06838]
- SLIT2 (129035710): slit 2 [K06839]
- NTN1 (129016855): netrin 1 [K06843]
- SLIT3 (129036074): slit homolog 3 protein [K06850]
- FOXO1 (129011247): forkhead box protein O1 [K07201]
- 129036284: forkhead box protein O1 [K07201]
- PTPN11 (129009931): (RefSeq) tyrosine-protein phosphatase non-receptor type 11 isoform X1 [K07293; EC 3.1.3.48]
- 129033816: LOW QUALITY PROTEIN: tyrosine-protein phosphatase non-receptor type 11-like [K07293; EC 3.1.3.48]
- LCP2 (129036817): lymphocyte cytosolic protein 2 [K07361]
- NCK1 (129033675): NCK adaptor protein 1 [K07365]
- 129009401: tubulin alpha [K07374]
- TUBA1A (129009402): tubulin alpha [K07374]
- 129009403: tubulin alpha [K07374]
- 129011855: tubulin alpha [K07374]
- 129022341: tubulin alpha [K07374]
- TUBA8 (129023451): tubulin alpha [K07374]
- 129031836: tubulin alpha [K07374]
- 129032082: tubulin alpha [K07374]
- 129044528: tubulin alpha [K07374]
- TUBAL3 (129045191): tubulin alpha [K07374]
- 134737991: tubulin alpha [K07374]
- TUBB8 (129006074): tubulin beta [K07375]
- 129015191: tubulin beta [K07375]
- TUBB6 (129018737): tubulin beta [K07375]
- TUBB4A (129020006): tubulin beta [K07375]
- TUBB1 (129021775): tubulin beta [K07375]
- TUBB (129038462): tubulin beta [K07375]
- TUBB2A (129039562): tubulin beta [K07375]
- 129039563: tubulin beta [K07375]
- 129044269: tubulin beta [K07375]
- TUBB4B (129044512): tubulin beta [K07375]
- NLGN2 (129017173): neuroligin [K07378]
- NLGN3 (129023897): neuroligin [K07378]
- NLGN4X (129025085): neuroligin [K07378]
- 129025937: neuroligin [K07378]
- NLGN1 (129033645): neuroligin [K07378]
- CNTNAP1 (129017289): contactin associated protein 1 [K07379]
- CNTNAP2 (129040583): contactin associated protein-like 2 [K07380]
- UNC5B (129006395): netrin receptor unc-5 [K07521]
- UNC5C (129034822): netrin receptor unc-5 [K07521]
- UNC5A (129037449): netrin receptor unc-5 [K07521]
- UNC5D (129042902): netrin receptor unc-5 [K07521]
- LRRC4C (129008284): netrin-G1 ligand [K07523]
- RAP1B (129009944): Ras-related protein Rap-1B [K07836]
- ARF6 (129012188): ADP-ribosylation factor 6 [K07941]
- SH2D1B (129019110): SH2 domain-containing protein 1B [K07989]
- SH2D1A (129025058): SH2 domain-containing protein 1A [K07990]
- EZR (129037917): ezrin [K08007]
- RAPGEF2 (129034757): Rap guanine nucleotide exchange factor 2 [K08018]
- RAPGEF6 (129036674): Rap guanine nucleotide exchange factor 6 [K08020]
- PTPRZ1 (129041161): (RefSeq) receptor-type tyrosine-protein phosphatase zeta isoform X1 [K08114; EC 3.1.3.48]
- TRIO (129037222): (RefSeq) triple functional domain protein isoform X1 [K08810; EC 2.7.11.1]
- ANK2 (129035802): ankyrin-2 [K09255]
- ANK3 (129006574): ankyrin-3 [K09259]
- 129009332: myosin heavy chain 9/10/11/14 [K10352]
- MYH11 (129016075): myosin heavy chain 9/10/11/14 [K10352]
- MYH10 (129016945): myosin heavy chain 9/10/11/14 [K10352]
- MYH14 (129020486): myosin heavy chain 9/10/11/14 [K10352]
- MYH9 (129023025): myosin heavy chain 9/10/11/14 [K10352]
- DYNLL1 (129010427): dynein light chain LC8-type [K10418]
- 129013132: dynein light chain LC8-type [K10418]
- DYNLL2 (129017411): dynein light chain LC8-type [K10418]
- MYL6B (129009319): myosin light chain 6 [K12751]
- MYL6 (129009320): myosin light chain 6 [K12751]
- 129017640: myosin light chain 6 [K12751]
- MYL9 (129021608): myosin regulatory light chain 9 [K12755]
- 129018676: myosin regulatory light chain 12 [K12757]
- 129018677: myosin regulatory light chain 12 [K12757]
- 129035199: myosin regulatory light chain 12 [K12757]
- 134739777: myosin regulatory light chain 12 [K12757]
- CD2AP (129038289): CD2-associated protein [K13738]
- RIMS1 (129038368): regulating synaptic membrane exocytosis protein 1 [K15291]
- ERC1 (129009535): ELKS/RAB6-interacting/CAST family member 1 [K16072]
- TIGIT (129033796): T-cell immunoreceptor with Ig and ITIM domains [K16350]
- LRRC4B (129020500): netrin-G3 ligand [K16360]
- GLDN (129014454): gliomedin [K16364]
- IQGAP1 (129013927): Ras GTPase-activating-like protein IQGAP1 [K16848]
- SLAMF6 (129014169): SLAM family member 6 [K16852]
- ACTR2 (129030552): actin-related protein 2 [K17260]
- PRKCQ (129045120): (RefSeq) protein kinase C theta type isoform X1 [K18052; EC 2.7.11.13]
- NPHS2 (129017092): (RefSeq) podocin isoform X1 [K18268]
- ACTR3 (129031260): actin-related protein 3 [K18584]
- ACTR3B (129040569): actin-related protein 3 [K18584]
- PMP22 (129017716): peripheral myelin protein 22 [K19289]
- PRKCB (129015694): (RefSeq) protein kinase C beta type isoform X1 [K19662; EC 2.7.11.13]
- PRKCG (129019849): (RefSeq) protein kinase C gamma type [K19663; EC 2.7.11.13]
- MTSS2 (129015568): metastasis suppressor protein 1 [K20128]
- MTSS1 (129042726): metastasis suppressor protein 1 [K20128]
- DOK2 (129043036): docking protein 2 [K20234]
- GRIP1 (129009909): glutamate receptor-interacting protein [K20251]
- GRIP2 (129033533): glutamate receptor-interacting protein [K20251]
- CASKIN1 (129015973): CASK-interacting protein [K21952]
- CASKIN2 (129017154): CASK-interacting protein [K21952]
- WASL (129041285): neural Wiskott-Aldrich syndrome protein [K23612]
- SPTBN2 (129008361): spectrin beta, non-erythrocytic 2 [K23932]
- EPB41L3 (129018738): band 4.1-like protein 1/2/3 [K23961]
- EPB41L1 (129021602): band 4.1-like protein 1/2/3 [K23961]
- EPB41L2 (129039201): band 4.1-like protein 1/2/3 [K23961]
- MPP3 (129017335): MAGUK p55 subfamily member 3 [K24049]
- NPHS1 (129019527): nephrin [K24496]
- PMP2 (129042513): myelin P2 protein [K24977]
- SLITRK1 (129011778): SLIT and NTRK-like protein 1 [K25832]
- SLITRK2 (129025286): SLIT and NTRK-like protein 2 [K25833]
- SLITRK3 (129034063): SLIT and NTRK-like protein 3 [K25834]
- SLITRK5 (129011756): SLIT and NTRK-like protein 5 [K25836]
- SLITRK6 (129011642): SLIT and NTRK-like protein 6 [K25837]
- PPFIA1 (129008450): liprin-alpha [K26226]
- PPFIA2 (129009576): liprin-alpha [K26226]
- PPFIA4 (129017123): liprin-alpha [K26226]
- PPFIA3 (129020251): liprin-alpha [K26226]
- JAML (129007964): junctional adhesion molecule-like [K28137]
- PALS2 (129040198): MAGUK p55 subfamily member 6 [K28619]

Name of this pathway: IgSF CAM signaling - Pongo pygmaeus (Bornean orangutan)
KEGG pathway ppyg04517
